NAD biosynthesis in Thalassovita gelatinovora NEB572

Genome GCF_012295595.1 (Alphaproteobacteria); 7 of 9 orthologous groups present.

- NadB, Aspartate oxidase (COG0029; EC 1.4.3.16): HFZ77_RS18835 (WP_058264275.1, 523 aa)
  L-aspartate + O2 = iminosuccinate + H2O2
- NadA, Quinolinate synthase (COG0379; EC 2.5.1.72): HFZ77_RS18840 (WP_058264276.1, 350 aa)
  iminosuccinate + dihydroxyacetone phosphate = quinolinate + phosphate + 2 H2O + H(+)
- NadC, Nicotinate-nucleotide pyrophosphorylase (COG0157; EC 2.4.2.19): HFZ77_RS18830 (WP_058264274.1, 283 aa)
  nicotinate beta-D-ribonucleotide + CO2 + diphosphate = quinolinate + 5-phospho-alpha-D-ribose 1-diphosphate + 2 H(+)
- PncB, Nicotinate phosphoribosyltransferase (COG1488; EC 6.3.4.21): HFZ77_RS12630 (WP_058262133.1, 430 aa)
  5-phospho-alpha-D-ribose 1-diphosphate + nicotinate + ATP + H2O = nicotinate beta-D-ribonucleotide + ADP + phosphate + diphosphate
- NadD, Nicotinate mononucleotide adenylyltransferase (COG1057; EC 2.7.7.18): HFZ77_RS16260 (WP_058263630.1, 199 aa)
  nicotinate beta-D-ribonucleotide + ATP + H(+) = deamido-NAD(+) + diphosphate
- NadE, NAD+ synthase (COG0171; EC 6.3.1.5): HFZ77_RS07660 (WP_058261956.1, 554 aa)
  deamido-NAD(+) + NH4(+) + ATP = AMP + diphosphate + NAD(+) + H(+)
- PncC, Nicotinamide mononucleotide deamidase (COG1546; EC 3.5.1.42): HFZ77_RS01910 (WP_058260981.1, 157 aa)
  beta-nicotinamide D-ribonucleotide + H2O = nicotinate beta-D-ribonucleotide + NH4(+)
Not found in this genome: NadR (COG1056), NadR3 (COG3172)
